Clusters of the STRING functional association network
Organism: Lacticaseibacillus rhamnosus

Glycolysis: deoA-2, pgk, tpiA, eno, gpmA
Glycolysis, and Pentose shunt: pgi, pfkA, AQG71938.1, AQG73146.1, fba
Lactate dehydrogenase/glycoside hydrolase, family 4, C-terminal, and PEP-utilising enzyme, C-terminal: AQG71891.1, AQG72759.1, ldh, AQG73046.1, AQG73544.1
Ribosome: rpsN, rpsD, rpsT, rpsO, tuf, rpmF, rpsA, rpsU, infB, rpsB, rpsP, rpmB, rpmA, rplU, rpmI, rpmG, rplL, rplJ, rplA, rpmGA, rpsI, rplM, rplQ, rpoA, rpsK, rpsM, infA, rplO, rpmD, rpsE, rplR, rplF, rpsH, rplE, rplX, rplN, rpmC, rplP, rpsC, rplV, rpsS, rplB, rplW, rplD, rplC, rpsJ, fusA, rpsG, rpsL, rpmE2, rpmH, rpsF, rpsR, rplI
Citrate cycle (TCA cycle), and Lactate dehydrogenase activity: AQG72354.1, AQG72602.1, AQG72603.1, AQG72709.1, fumC, AQG73731.1, ldh-2
Lipoyl, and Pyruvate dehydrogenase activity: gcvH, pdhA, AQG71888.1, AQG71889.1, pdhD
Mixed, incl. Secondary alcohol metabolic process, and Taurine and hypotaurine metabolism: eutD, AQG71982.1, pflA, AQG72365.1, AQG72366.1, AQG72587.1, ackA, AQG72764.1, AQG73289.1, ackA-2, AQG73805.1, AQG73908.1, maeA
Structural constituent of ribosome: rpsD, rpsT, rpsO, tuf, rpmF, rpsU, rpsB, rpsP, rpmB, rpmA, rplU, rpmI, rpmG, rplL, rplJ, rplA, rpsI, rplM, rplQ, rpoA, rpsK, rpsM, infA, rplO, rpmD, rpsE, rplR, rplF, rpsH, rplE, rplX, rplN, rpmC, rplP, rpsC, rplV, rpsS, rplB, rplW, rplD, rplC, rpsJ, fusA, rpsG, rpsL, rpmE2, rpmH, rpsF, rpsR
Secondary alcohol metabolic process, and Taurine and hypotaurine metabolism: eutD, AQG72365.1, AQG72366.1, ackA-2, AQG73805.1
Structural constituent of ribosome: rpsD, rpsO, tuf, rpsB, rpmI, rplL, rplJ, rplA, rpsI, rplM, rplQ, rpoA, rpsK, rpsM, infA, rplO, rpmD, rpsE, rplR, rplF, rpsH, rplE, rplX, rplN, rpmC, rplP, rpsC, rplV, rpsS, rplB, rplW, rplD, rplC, rpsJ, fusA, rpsG, rpsL, rpsF, rpsR
Fermentation, and Radical SAM: AQG71982.1, pflA, AQG73289.1, AQG73908.1, maeA
Structural constituent of ribosome: rpsD, rpsO, tuf, rpsB, rpmI, rplL, rplJ, rplA, rpsI, rplM, rplQ, rplO, rplR, rplF, rplE, rplN, rpmC, rplP, rplV, rplB, rplW, rplC, fusA, rpsF, rpsR
Lactate metabolic process, and FAD binding domain: AQG72526.1, AQG72527.1, AQG72528.1, AQG72742.1, AQG73567.1, AQG73988.1
Structural constituent of ribosome: rpsD, rpsO, rpsB, rpmI, rplL, rplJ, rplA, rpsI, rplM, rplN, rpmC, rplV, rplW, rplC, fusA, rpsF
Mixed, incl. LacI-type HTH domain, and 5-phosphoribose 1-diphosphate metabolic process: AQG72074.1, AQG72699.1, prs, AQG73088.1, rpiA, AQG73319.1, deoC, deoC-2, deoB, AQG74188.1, rbsK, ccpA
5-phosphoribose 1-diphosphate metabolic process, and Ribokinase/fructokinase: prs, rpiA, AQG73319.1, deoC-2, deoB, rbsK
Mixed, incl. Ribosomal subunit, and Nucleotide-binding alpha-beta plait domain superfamily: rpsD, rpsB, rpmI, rplJ, rplA, rplM, rpmC, rplW, rplC, rpsF
Mixed, incl. Inositol metabolic process, and Uronic acid metabolic process: AQG71732.1, AQG71733.1, frlD, kdgA, iolC_1, uxaC, uxuA, AQG73397.1, AQG73398.1, AQG73399.1, AQG73599.1, AQG73600.1, iolB, iolC, iolD, iolG, iolG1, iolE, AQG73608.1, AQG73609.1, AQG73610.1, AQG73808.1
Inositol metabolic process, and Xylose isomerase-like TIM barrel: AQG73599.1, AQG73600.1, iolB, iolC, iolD, iolG, iolG1, iolE, AQG73608.1, AQG73609.1, AQG73610.1
Inositol metabolic process: AQG73600.1, iolB, iolC, iolD, iolG1, iolE
Mixed, incl. Uronic acid metabolic process, and KDPG/KHG aldolase: kdgA, iolC_1, uxaC, uxuA, AQG73397.1, AQG73399.1
Mixed, incl. Fatty acid metabolism, and Peptidase M16, C-terminal: AQG71494.1, AQG71495.1, AQG71496.1, AQG71497.1, AQG71795.1, acpP, AQG72373.1, AQG72515.1, AQG72516.1, AQG72517.1, AQG74142.1, AQG72557.1, AQG72558.1, AQG72559.1, accD, AQG72561.1, fabZ_1, accB, AQG72564.1, AQG72565.1, AQG72566.1, AQG72567.1, acpP-2, fabH, AQG72570.1, fabZ_2, AQG72657.1, AQG73321.1, AQG73809.1
Mixed, incl. Fatty acid metabolism, and Peptidase M16, C-terminal: AQG71494.1, AQG71495.1, AQG71496.1, AQG71497.1, AQG71795.1, acpP, AQG72373.1, AQG72557.1, AQG72559.1, accD, AQG72561.1, fabZ_1, accB, AQG72564.1, AQG72565.1, AQG72566.1, AQG72567.1, acpP-2, fabH, AQG72570.1, fabZ_2, AQG73321.1
Fatty acid metabolism: AQG72559.1, accD, AQG72561.1, fabZ_1, accB, AQG72564.1, AQG72565.1, AQG72566.1, AQG72567.1, acpP-2, fabH, fabZ_2
CoA carboxylase activity, and FabA-like domain: AQG72559.1, accD, AQG72561.1, accB, AQG72564.1, acpP-2, fabZ_2
Limonene and pinene degradation, and Thymidylate kinase: AQG71795.1, acpP, AQG72373.1, AQG72557.1, AQG73321.1
Mixed, incl. Degradation of aromatic compounds, and Aldo/keto reductase family: AQG71744.1, AQG71802.1, AQG71803.1, AQG74117.1, AQG71804.1, AQG71805.1, AQG71806.1, AQG71807.1, AQG74127.1, AQG72230.1, AQG72231.1, AQG72232.1, AQG72233.1, AQG72234.1, AQG72395.1, AQG74143.1, AQG72572.1, AQG72576.1, AQG72604.1, AQG72605.1, AQG72606.1, AQG72819.1, AQG72820.1, AQG73074.1, AQG73126.1, AQG73220.1, AQG73238.1, AQG73295.1, AQG73525.1, yvgN_1, AQG73649.1, AQG73781.1, AQG73816.1, AQG73817.1, AQG73866.1, AQG73879.1, AQG73895.1, AQG73944.1, AQG73952.1, AQG73953.1, AQG73954.1, AQG73955.1, AQG73956.1, AQG73969.1, AQG73992.1, AQG74004.1
Mixed, incl. Degradation of aromatic compounds, and Aldo/keto reductase family: AQG71744.1, AQG71802.1, AQG71803.1, AQG74117.1, AQG71804.1, AQG71805.1, AQG71806.1, AQG71807.1, AQG74127.1, AQG72230.1, AQG72231.1, AQG72232.1, AQG72233.1, AQG72234.1, AQG74143.1, AQG72572.1, AQG72576.1, AQG72604.1, AQG72605.1, AQG72606.1, AQG73074.1, AQG73126.1, AQG73220.1, AQG73295.1, AQG73525.1, yvgN_1, AQG73816.1, AQG73817.1, AQG73879.1, AQG73895.1, AQG73944.1, AQG73969.1, AQG73992.1, AQG74004.1
Mixed, incl. Degradation of aromatic compounds, and Aldo/keto reductase family: AQG71744.1, AQG74127.1, AQG72230.1, AQG72231.1, AQG72232.1, AQG72233.1, AQG72234.1, AQG74143.1, AQG72572.1, AQG72576.1, AQG72604.1, AQG72605.1, AQG72606.1, AQG73074.1, AQG73126.1, AQG73220.1, AQG73295.1, AQG73525.1, yvgN_1, AQG73816.1, AQG73817.1, AQG73879.1, AQG73895.1, AQG73944.1, AQG73969.1, AQG73992.1, AQG74004.1
Mixed, incl. Degradation of aromatic compounds, and Aldo/keto reductase family: AQG71744.1, AQG74127.1, AQG72230.1, AQG72231.1, AQG72232.1, AQG72233.1, AQG72234.1, AQG74143.1, AQG72572.1, AQG72576.1, AQG73074.1, AQG73126.1, AQG73220.1, AQG73295.1, AQG73525.1, yvgN_1, AQG73879.1, AQG73895.1, AQG73944.1, AQG73969.1, AQG73992.1, AQG74004.1
Aldo/keto reductase family, and Alpha/beta hydrolase family: AQG74143.1, AQG72572.1, AQG72576.1, AQG73074.1, AQG73126.1, AQG73220.1, yvgN_1, AQG73879.1, AQG73992.1, AQG74004.1
Tyrosine metabolism, and Alpha/beta hydrolase family: AQG72576.1, AQG73126.1, AQG73220.1, yvgN_1, AQG74004.1
Glyoxalase/fosfomycin resistance/dioxygenase domain, and FMN-binding split barrel: AQG72230.1, AQG72231.1, AQG72232.1, AQG73525.1, AQG73969.1
Mixed, incl. AhpD-like, and Cupin 2, conserved barrel: AQG71802.1, AQG71803.1, AQG74117.1, AQG71804.1, AQG71805.1, AQG71806.1, AQG71807.1
Mixed, incl. Lactate 2-monooxygenase activity, and Steroid metabolic process: AQG72820.1, AQG73952.1, AQG73953.1, AQG73954.1, AQG73955.1, AQG73956.1
Isopentenyl diphosphate biosynthetic process, mevalonate pathway, and Isoprene biosynthesis: AQG71651.1, AQG72049.1, AQG72050.1, fni, AQG72319.1
Alpha-amino acid biosynthetic process, and Cysteine and methionine metabolism: metK, AQG71475.1, AQG71769.1, AQG71808.1, AQG71809.1, AQG74119.1, glnA_2, glnR, argR-2, AQG74134.1, AQG72488.1, thrB, AQG72596.1, AQG72597.1, AQG72598.1, AQG72617.1, ansB, proA, proB, AQG72926.1, AQG72927.1, AQG72980.1, AQG72981.1, AQG72982.1, AQG73190.1, AQG73215.1, AQG73229.1, argG, argH, AQG73335.1, AQG73336.1, dapB, dapA, AWJ15_10865, dapH, lysA, AQG73446.1, dapF, asd, AQG73596.1, AQG73766.1, AQG73840.1, AQG73841.1, AQG73844.1, AQG73862.1, metE, AQG73873.1, AQG73997.1, luxS, AQG74061.1
Aspartate family amino acid metabolic process, and Cysteine and methionine metabolism: metK, AQG71475.1, AQG71769.1, AQG74119.1, AQG74134.1, AQG72488.1, thrB, AQG72596.1, AQG72597.1, AQG72598.1, AQG72980.1, AQG72981.1, AQG72982.1, AQG73215.1, dapB, dapA, AWJ15_10865, dapH, lysA, AQG73446.1, dapF, asd, AQG73766.1, AQG73840.1, AQG73841.1, AQG73844.1, AQG73862.1, metE, AQG73997.1, luxS, AQG74061.1
Sulfur amino acid metabolic process, and Putative C-S lyase: metK, AQG71475.1, AQG72488.1, thrB, AQG72596.1, AQG72597.1, AQG72598.1, AQG72980.1, AQG72981.1, AQG72982.1, AQG73766.1, AQG73840.1, AQG73841.1, AQG73844.1, AQG73862.1, metE, AQG73997.1
Sulfur amino acid metabolic process, and Amino acid kinase activity: metK, AQG72488.1, thrB, AQG72596.1, AQG72597.1, AQG72598.1, AQG73840.1, AQG73841.1, AQG73844.1, AQG73862.1, metE, AQG73997.1
